Pathway: Glutathione metabolism - Flavobacterium arcticum
KEGG pathway fat00480
Organism: Flavobacterium arcticum (Prokaryotes > Bacteria > Bacteroidota > Flavobacterium)
Projected from a reference pathway through KEGG orthologs, so not all of it need apply to this organism.
Class: Metabolism > Metabolism of other amino acids

[Reactions]
* Glutathione => Glutathione disulfide. Hydrogen peroxide + 2 Glutathione <=> Glutathione disulfide + 2 H2O (R00274, EC 1.11.1.9). Catalysed by glutathione peroxidase: DVK85_10770.
* Cys-Gly => Glycine + L-Cysteine. Cys-Gly + H2O <=> L-Cysteine + Glycine (R00899, EC 3.4.11.2, 3.4.13.-). Catalysed by aminopeptidase N: DVK85_11210; dipeptidase D: DVK85_12550.
* R-S-Cysteinylglycine => S-Substituted L-cysteine + Glycine. R-S-Cysteinylglycine + H2O <=> S-Substituted L-cysteine + Glycine (R04951, EC 3.4.11.2, 3.4.13.-). Catalysed by aminopeptidase N: DVK85_11210; dipeptidase D: DVK85_12550.
* NADP+ => NADPH. Isocitrate + NADP+ <=> 2-Oxoglutarate + CO2 + NADPH + H+ (R00267, EC 1.1.1.42). Catalysed by isocitrate dehydrogenase: DVK85_10635.
* Putrescine => Spermidine. S-Adenosylmethioninamine + Putrescine <=> 5'-Methylthioadenosine + Spermidine (R01920, EC 2.5.1.16). Catalysed by spermidine synthase: DVK85_09960.
* Cadaverine => Aminopropylcadaverine. S-Adenosylmethioninamine + Cadaverine <=> 5'-Methylthioadenosine + Aminopropylcadaverine (R08359, EC 2.5.1.16). Catalysed by spermidine synthase: DVK85_09960.
